GDP-alpha-D-mannose biosynthesis in Cryobacterium arcticum

Class: Nucleotide-sugar biosynthesis. Proteins placed by automatic annotation (unreviewed entries).

Other members. Genes: PA27867_0494 (A0A1B1BFV7), CTB96_08375 (A0A317ZXI3)
